A KEGG organism pathway
Organism: Halotalea alkalilenta (Prokaryotes > Bacteria > other Gammaproteobacteria > Halotalea)
Projected from a reference pathway through KEGG orthologs, so not all of it need apply to this organism.

[Interactions and regulation (reference wiring, genes placed by orthology)]
* Sulfate/Thiosulfate is linked to the complex of A5892_14070 [cysA] + cysW + A5892_14060 [cysU] + A5892_14055 [cysP] (relation type not given).
* Orthophosphate is linked to the complex of A5892_17720 [pstB] + A5892_17725 [pstA] + pstC + A5892_17735 [pstS] (relation type not given).
* Nitrate/Nitrite/Cyanate is linked to the complex of A5892_12090 [nrtB] + A5892_12095 [nrtA] (relation type not given).
* Orthophosphoric monoester is linked to the complex of A5892_04070 [phnC]/A5892_07670 [phnC] + A5892_04065 [phnE]/A5892_07680 [phnE] + A5892_04075 [phnD]/A5892_07675 [phnD] (relation type not given).
* Alkanesulfonate is linked to the complex of ssuB/A5892_11780 [ssuB]/A5892_11985 [ssuB] + ssuC/A5892_11785 [ssuC]/A5892_11995 [ssuC] + A5892_11775 [ssuA] group (A5892_11775 [ssuA], A5892_11980 [ssuA], A5892_11990 [ssuA], A5892_12000 [ssuA], A5892_12010 [ssuA], A5892_12015 [ssuA], A5892_17815 [ssuA]) (relation type not given).
* 4-Amino-5-hydroxymethyl-2-methylpyrimidine/N-Formyl-4-amino-5-aminomethyl-2-methylpyrimidine is linked to the complex of A5892_10040 [thiZ] + A5892_10045 [thiX] + A5892_10050 [thiY] (relation type not given).
* Spermidine/Putrescine is linked to the complex of A5892_08390 [potA]/A5892_09530 [potA]/A5892_12540 [potA] + A5892_08395 [potB]/A5892_09520 [potB]/A5892_12545 [potB] + A5892_08400 [potC]/A5892_09515 [potC] + A5892_12535 [potD] (relation type not given).
* Fe3+ is linked to the complex of A5892_02900 [afuC] + A5892_02895 [afuB] + A5892_00945 [afuA]/A5892_02890 [afuA] (relation type not given).
* Molybdate is linked to the complex of A5892_06135 [modC] + modB + A5892_06125 [modA] (relation type not given).
* L-Amino acid is linked to the complex of A5892_03720 [aapP] + A5892_03715 [aapM] + A5892_03710 [aapQ] + A5892_03705 [aapJ]/A5892_07485 [aapJ] (relation type not given).
* Lipoprotein is linked to the complex of A5892_11100 [lolD] + A5892_11095 [lolC_E_F] (relation type not given).
* L-Arginine/L-Ornithine is linked to the complex of A5892_05995 [aotP] + A5892_05990 [aotQ] + A5892_05985 [aotM] + A5892_01140 [aotJ]/A5892_05980 [aotJ]/A5892_07890 [aotJ] (relation type not given).
* S-Methyl-L-cysteine is linked to the complex of A5892_18570 [yxeO] + A5892_18565 [yxeN] + A5892_18560 [yxeM] (relation type not given).
* Lipopolysaccharide is linked to the complex of A5892_08570 [lptB] + A5892_17665 [lptG] + A5892_17670 [lptF] (relation type not given).
* Heme is linked to the complex of A5892_06805 [ccmA] + A5892_06810 [ccmB] + A5892_06815 [ccmC] (relation type not given).
* Maltose/Maltodextrin is linked to A5892_00855 [malK]/A5892_04325 [msmX]/A5892_17930 [msmX] (relation type not given).
* Betaine/Choline/L-Proline is linked to the complex of A5892_08070 [proV]/A5892_15930 [proV] + A5892_08065 [proW]/A5892_15925 [proW]/A5892_18210 [proW] + A5892_08055 [proX]/A5892_08060 [proX]/A5892_18215 [proX] (relation type not given).
* Betaine/Choline/L-Proline is linked to the complex of A5892_08425 [opuA] + A5892_08410 [opuBD]/A5892_08420 [opuBD] + A5892_08415 [opuC] (relation type not given).
* Galactose oligosaccharide/Cyclomaltodextrin/Maltodextrin is linked to A5892_00855 [malK]/A5892_04325 [msmX]/A5892_17930 [msmX] (relation type not given).
* Hydroxyproline is linked to the complex of A5892_04225 [lhpP] + A5892_04220 [lhpM] + glnQ + A5892_04215 [lhpN] (relation type not given).
* L-Valine/L-Leucine/L-Isoleucine is linked to the complex of livF/A5892_19345 [livG] + A5892_06390 [livG]/A5892_19345 [livG] + A5892_06395 [livH]/A5892_19340 [livH] + A5892_06400 [livK]/A5892_18995 [livK]/A5892_19335 [livK] (relation type not given).
* Melibiose/Raffinose/Isomaltotriose is linked to A5892_04325 [msmX]/A5892_17930 [msmX] (relation type not given).
* Mannitol/D-Sorbitol is linked to the complex of A5892_00855 [malK]/A5892_04325 [msmX]/A5892_17930 [msmX] + A5892_17935 [smoG] + A5892_17940 [smoF] + A5892_17945 [smoE] (relation type not given).
* D-Methionine is linked to the complex of metN/A5892_17845 [metN] + A5892_09360 [metI]/A5892_17840 [metI] + A5892_07230 [metQ]/A5892_09355 [metQ]/A5892_17875 [metQ] (relation type not given).
* Urea is linked to the complex of A5892_18090 [urtE]/A5892_18585 [urtE]/A5892_19025 [urtE] + A5892_18095 [urtD]/A5892_18590 [urtD]/A5892_19020 [urtD] + A5892_18100 [urtC]/A5892_18595 [urtC]/A5892_19015 [urtC] + A5892_18105 [urtB]/A5892_18600 [urtB]/A5892_19010 [urtB] + A5892_18110 [urtA]/A5892_18605 [urtA]/A5892_19005 [urtA] (relation type not given).
* Sucrose/Maltose/alpha,alpha-Trehalose is linked to A5892_04325 [msmX]/A5892_17930 [msmX] (relation type not given).
* Oligopeptide is linked to the complex of A5892_18835 [oppF] + A5892_18830 [oppC] + oppB + A5892_18805 [oppA] group (A5892_18805 [oppA], A5892_18810 [oppA], A5892_18815 [oppA], A5892_18820 [oppA]) (relation type not given).
* alpha,alpha-Trehalose/Maltose is linked to the complex of A5892_00855 [malK] + A5892_00860 [thuG] + A5892_00865 [thuF] + A5892_00845 [thuE]/A5892_00850 [thuE] (relation type not given).
* Cellobiose is linked to A5892_04325 [msmX]/A5892_17930 [msmX] (relation type not given).
* alpha-1,5-L-Arabinobiose/alpha-1,5-L-Arabinotriose/alpha-1,5-L-Arabinotetraose is linked to A5892_04325 [msmX]/A5892_17930 [msmX] (relation type not given).
* Chitobiose is linked to A5892_04325 [msmX]/A5892_17930 [msmX] (relation type not given).
* Phospholipid is linked to the complex of A5892_08595 [mlaF] + A5892_08600 [mlaE] + A5892_08610 [mlaC] + A5892_08605 [mlaD] + A5892_08615 [mlaB] (relation type not given).
* Coelichelin/Fe-enterobactin is linked to the complex of A5892_03735 [fagD] + A5892_03740 [fepD] + A5892_03750 [fepC] + A5892_03745 [fepG] (relation type not given).
* D-Glucose/D-Mannose is linked to A5892_04325 [msmX]/A5892_17930 [msmX] (relation type not given).
* Fe2+/Manganese is linked to the complex of A5892_17570 [sitB] + A5892_17560 [sitD] + A5892_17565 [sitC] + A5892_17575 [sitA] (relation type not given).
* AI-2/D-Ribose/D-Xylose is linked to the complex of A5892_01690 [rbsA]/A5892_18510 [rbsA] + A5892_01695 [rbsC]/A5892_18515 [rbsC] + A5892_01685 [rbsB]/A5892_18505 [rbsB] (relation type not given).
* Erythritol is linked to the complex of A5892_04145 [eryE]/A5892_08260 [eryE]/A5892_08470 [eryE] + A5892_04150 [eryF]/A5892_08255 [eryF]/A5892_08475 [eryF] + A5892_04135 [eryG]/A5892_08250 [eryG]/A5892_08480 [eryG] (relation type not given).
* sn-Glycerol 3-phosphate is linked to the complex of A5892_02375 [ugpC] + A5892_02380 [ugpE] + A5892_02385 [ugpA] + A5892_02390 [ugpB] (relation type not given).

[Genes]
* A5892_00845: trehalose/maltose transport system substrate-binding protein [K10236]
* A5892_00850: trehalose/maltose transport system substrate-binding protein [K10236]
* A5892_00855: multiple sugar transport system ATP-binding protein [K10111; EC 7.5.2.-]
* A5892_00860: trehalose/maltose transport system permease protein [K10238]
* A5892_00865: trehalose/maltose transport system permease protein [K10237]
* A5892_00945: iron(III) transport system substrate-binding protein [K02012]
* A5892_01140: arginine/ornithine transport system substrate-binding protein [K10022]
* A5892_01685: ribose transport system substrate-binding protein [K10439]
* A5892_01690: sugar ABC transporter ATP-binding protein [K10441; EC 7.5.2.7]
* A5892_01695: ribose transport system permease protein [K10440]
* A5892_02375: glycerol-3-phosphate ABC transporter ATP-binding protein [K05816; EC 7.6.2.10]
* A5892_02380: sn-glycerol 3-phosphate transport system permease protein [K05815]
* A5892_02385: sn-glycerol 3-phosphate transport system permease protein [K05814]
* A5892_02390: sn-glycerol 3-phosphate transport system substrate-binding protein [K05813]
* A5892_02410: ATP-binding cassette, subfamily B, multidrug efflux pump [K18890]
* A5892_02415: ATP-binding cassette, subfamily B, multidrug efflux pump [K18889]
* A5892_02890: iron(III) transport system substrate-binding protein [K02012]
* A5892_02895: iron(III) transport system permease protein [K02011]
* A5892_02900: ABC transporter ATP-binding protein [K02010; EC 7.2.2.7]
* A5892_03705: general L-amino acid transport system substrate-binding protein [K09969]
* A5892_03710: general L-amino acid transport system permease protein [K09970]
* A5892_03715: general L-amino acid transport system permease protein [K09971]
* A5892_03720: ABC transporter ATP-binding protein [K09972; EC 7.4.2.1]
* A5892_03735: iron-siderophore transport system substrate-binding protein [K25286]
* A5892_03740: iron-siderophore transport system permease protein [K23186]
* A5892_03745: iron-siderophore transport system permease protein [K23187]
* A5892_03750: ABC transporter [K23188; EC 7.2.2.17, 7.2.2.-]
* A5892_04065: phosphonate transport system permease protein [K02042]
* A5892_04070: ABC transporter [K02041; EC 7.3.2.2]
* A5892_04075: phosphonate transport system substrate-binding protein [K02044]
* A5892_04135: erythritol transport system substrate-binding protein [K17202]
* A5892_04145: erythritol transport system ATP-binding protein [K17204]
* A5892_04150: erythritol transport system permease protein [K17203]
* glnQ (A5892_04210): glutamine ABC transporter ATP-binding protein [K23064; EC 7.4.2.1]
* A5892_04215: hydroxyproline transport system permease protein [K23063]
* A5892_04220: hydroxyproline transport system permease protein [K23062]
* A5892_04225: hydroxyproline transporter system substrate-binding protein [K23061]
* A5892_04325: multiple sugar transport system ATP-binding protein [K10112; EC 7.5.2.-]
* A5892_05980: arginine/ornithine transport system substrate-binding protein [K10022]
* A5892_05985: arginine/ornithine transport system permease protein [K10023]
* A5892_05990: arginine/ornithine transport system permease protein [K10024]
* A5892_05995: amino acid transporter [K10025; EC 7.4.2.1]
* A5892_06125: molybdate transport system substrate-binding protein [K02020]
* modB (A5892_06130): molybdate ABC transporter permease [K02018]
* A5892_06135: hypothetical protein [K02017; EC 7.3.2.5]
* livF (A5892_06385): ABC transporter ATP-binding protein [K01996]
* A5892_06390: branched-chain amino acid transport system ATP-binding protein [K01995, K01998]
* A5892_06395: branched-chain amino acid transport system permease protein [K01997]
* A5892_06400: branched-chain amino acid transport system substrate-binding protein [K01999]
* A5892_06805: heme ABC transporter ATP-binding protein CcmA [K02193; EC 7.6.2.5]
* A5892_06810: heme exporter protein B [K02194]
* A5892_06815: heme exporter protein C [K02195]
* A5892_06820: heme exporter protein D [K02196]
* A5892_07230: D-methionine transport system substrate-binding protein [K02073]
* A5892_07485: general L-amino acid transport system substrate-binding protein [K09969]
* A5892_07670: phosphonate ABC transporter ATP-binding protein [K02041; EC 7.3.2.2]
* A5892_07675: phosphonate transport system substrate-binding protein [K02044]
* A5892_07680: phosphonate transport system permease protein [K02042]
* A5892_07890: arginine/ornithine transport system substrate-binding protein [K10022]
* A5892_08055: glycine betaine/proline transport system substrate-binding protein [K02002]
* A5892_08060: glycine betaine/proline transport system substrate-binding protein [K02002]
* A5892_08065: glycine betaine/proline transport system permease protein [K02001]
* A5892_08070: glycine betaine/L-proline ABC transporter ATP-binding protein [K02000; EC 7.6.2.9]
* A5892_08250: erythritol transport system substrate-binding protein [K17202]
* A5892_08255: erythritol transport system permease protein [K17203]
* A5892_08260: erythritol transport system ATP-binding protein [K17204]
* A5892_08390: Fe3+/spermidine/putrescine ABC transporter ATP-binding protein [K11072; EC 7.6.2.11]
* A5892_08395: spermidine/putrescine transport system permease protein [K11071]
* A5892_08400: spermidine/putrescine transport system permease protein [K11070]
* A5892_08410: osmoprotectant transport system permease protein [K05846]
* A5892_08415: osmoprotectant transport system substrate-binding protein [K05845]
* A5892_08420: osmoprotectant transport system permease protein [K05846]
* A5892_08425: glycine/betaine ABC transporter ATP-binding protein [K05847; EC 7.6.2.9]
* A5892_08470: erythritol transport system ATP-binding protein [K17204]
* A5892_08475: erythritol transport system permease protein [K17203]
* A5892_08480: erythritol transport system substrate-binding protein [K17202]
* A5892_08570: ABC transporter ATP-binding protein [K06861; EC 7.5.2.5]
* A5892_08595: phospholipid/cholesterol/gamma-HCH transport system ATP-binding protein [K02065]
* A5892_08600: phospholipid/cholesterol/gamma-HCH transport system permease protein [K02066]
* A5892_08605: phospholipid/cholesterol/gamma-HCH transport system substrate-binding protein [K02067]
* A5892_08610: phospholipid transport system substrate-binding protein [K07323]
* A5892_08615: phospholipid transport system transporter-binding protein [K07122]
* A5892_09355: D-methionine transport system substrate-binding protein [K02073]
* A5892_09360: D-methionine transport system permease protein [K02072]
* metN (A5892_09365): DL-methionine transporter ATP-binding subunit [K02071]
* A5892_09515: spermidine/putrescine transport system permease protein [K11070]
* A5892_09520: spermidine/putrescine transport system permease protein [K11071]
* A5892_09530: hypothetical protein [K11072; EC 7.6.2.11]
* A5892_10040: putative hydroxymethylpyrimidine transport system ATP-binding protein [K15600]
* A5892_10045: putative hydroxymethylpyrimidine transport system permease protein [K15599]
* A5892_10050: putative hydroxymethylpyrimidine transport system substrate-binding protein [K15598]
* A5892_11095: lipoprotein-releasing system permease protein [K09808]
* A5892_11100: lipoprotein-releasing system ATP-binding protein [K09810; EC 7.6.2.-]
* A5892_11110: lipid ABC transporter permease/ATP-binding protein [K11085; EC 7.5.2.6]
* A5892_11775: sulfonate transport system substrate-binding protein [K15553]
* A5892_11780: sulfonate ABC transporter ATP-binding protein [K15555; EC 7.6.2.14]
* A5892_11785: sulfonate transport system permease protein [K15554]
* A5892_11885: microcin C transport system ATP-binding protein [K13896]
* A5892_11890: microcin C transport system permease protein [K13895]
* A5892_11895: microcin C transport system permease protein [K13894]
* A5892_11900: microcin C transport system substrate-binding protein [K13893]
* A5892_11980: sulfonate transport system substrate-binding protein [K15553]
* A5892_11985: ABC transporter [K15555; EC 7.6.2.14]
* A5892_11990: sulfonate transport system substrate-binding protein [K15553]
* A5892_11995: sulfonate transport system permease protein [K15554]
* A5892_12000: sulfonate transport system substrate-binding protein [K15553]
* A5892_12010: sulfonate transport system substrate-binding protein [K15553]
* A5892_12015: sulfonate transport system substrate-binding protein [K15553]
* A5892_12090: nitrate/nitrite transport system permease protein [K15577]
* A5892_12095: nitrate/nitrite transport system substrate-binding protein [K15576]
* A5892_12535: spermidine/putrescine transport system substrate-binding protein [K11069]
* A5892_12540: ABC transporter ATP-binding protein [K11072; EC 7.6.2.11]
* A5892_12545: spermidine/putrescine transport system permease protein [K11071]
* A5892_14055: sulfate/thiosulfate transport system substrate-binding protein [K02048]
* A5892_14060: sulfate/thiosulfate transport system permease protein [K02046]
* cysW (A5892_14065): sulfate/thiosulfate transporter permease subunit [K02047]
* A5892_14070: sulfate ABC transporter ATP-binding protein [K02045; EC 7.3.2.3]
* A5892_14340: ATP-binding cassette, subfamily C, bacterial CydD [K16013]
* A5892_14345: ATP-binding cassette, subfamily C, bacterial CydC [K16012]
* A5892_15925: glycine betaine/proline transport system permease protein [K02001]
* A5892_15930: proline/glycine betaine ABC transporter ATP-binding protein [K02000; EC 7.6.2.9]
* A5892_17125: ATP-binding cassette, subfamily C, type I secretion system permease/ATPase [K12536]
* A5892_17560: manganese/iron transport system permease protein [K11606]
* A5892_17565: manganese/iron transport system permease protein [K11605]
* A5892_17570: manganese/iron transport system ATP-binding protein [K11607]
* A5892_17575: manganese/iron transport system substrate-binding protein [K11604]
* A5892_17665: lipopolysaccharide export system permease protein [K11720]
* A5892_17670: lipopolysaccharide export system permease protein [K07091]
* A5892_17720: phosphate ABC transporter ATP-binding protein [K02036; EC 7.3.2.1]
* A5892_17725: phosphate transport system permease protein [K02038]
* pstC (A5892_17730): phosphate transporter permease subunit PstC [K02037]
* A5892_17735: phosphate transport system substrate-binding protein [K02040]
* A5892_17740: sulfate/thiosulfate transport system substrate-binding protein [K23163]
* ssuC (A5892_17750): alkanesulfonate transporter permease subunit [K15554]
* ssuB (A5892_17755): aliphatic sulfonate ABC transporter ATP-binding protein [K15555; EC 7.6.2.14]
* A5892_17815: sulfonate transport system substrate-binding protein [K15553]
* A5892_17840: D-methionine transport system permease protein [K02072]
* A5892_17845: D-methionine transport system ATP-binding protein [K02071]
* A5892_17875: D-methionine transport system substrate-binding protein [K02073]
* A5892_17930: multiple sugar transport system ATP-binding protein [K10112; EC 7.5.2.-]
* A5892_17935: polyol transport system permease protein [K10229]
* A5892_17940: polyol transport system permease protein [K10228]
* A5892_17945: polyol transport system substrate-binding protein [K10227]
* A5892_18090: urea transport system ATP-binding protein [K11963]
* A5892_18095: urea transport system ATP-binding protein [K11962]
* A5892_18100: urea transport system permease protein [K11961]
* A5892_18105: urea transport system permease protein [K11960]
* A5892_18110: urea transport system substrate-binding protein [K11959]
* A5892_18210: glycine betaine/proline transport system permease protein [K02001]
* A5892_18215: glycine betaine/proline transport system substrate-binding protein [K02002]
* A5892_18505: ribose transport system substrate-binding protein [K10439]
* A5892_18510: ribonucleotide-diphosphate reductase subunit alpha [K10441; EC 7.5.2.7]
* A5892_18515: ribose transport system permease protein [K10440]
* A5892_18560: putative S-methylcysteine transport system substrate-binding protein [K16961]
* A5892_18565: putative S-methylcysteine transport system permease protein [K16962]
* A5892_18570: putative S-methylcysteine transport system ATP-binding protein [K16963]
* A5892_18585: urea transport system ATP-binding protein [K11963]
* A5892_18590: urea transport system ATP-binding protein [K11962]
* A5892_18595: urea transport system permease protein [K11961]
* A5892_18600: urea transport system permease protein [K11960]
* A5892_18605: urea transport system substrate-binding protein [K11959]
* A5892_18745: cell division transport system permease protein [K09811]
* A5892_18750: cell division transport system ATP-binding protein [K09812]
* A5892_18805: oligopeptide transport system substrate-binding protein [K15580]
* A5892_18810: oligopeptide transport system substrate-binding protein [K15580]
* A5892_18815: oligopeptide transport system substrate-binding protein [K15580]
* A5892_18820: oligopeptide transport system substrate-binding protein [K15580]
* oppB (A5892_18825): oligopeptide transporter permease [K15581]
* A5892_18830: oligopeptide transport system permease protein [K15582]
* A5892_18835: oligopeptide transport system ATP-binding protein [K10823, K15583]
* A5892_18995: branched-chain amino acid transport system substrate-binding protein [K01999]
* A5892_19005: urea transport system substrate-binding protein [K11959]
* A5892_19010: urea transport system permease protein [K11960]
* A5892_19015: urea transport system permease protein [K11961]
* A5892_19020: urea transport system ATP-binding protein [K11962]
* A5892_19025: urea transport system ATP-binding protein [K11963]
* A5892_19335: branched-chain amino acid transport system substrate-binding protein [K01999]
* A5892_19340: branched-chain amino acid transport system permease protein [K01997]
* A5892_19345: branched-chain amino acid transport system ATP-binding protein [K01995, K01996, K01998]

[Compounds on the reference map, across all species]
Orthophosphate; L-Glutamate; D-Glucose; Heme; Manganese; Glycine; Zinc cation; L-Alanine; L-Lysine; L-Aspartate; Glutathione; Sulfate; L-Arginine; L-Glutamine; L-Serine; Copper; L-Ornithine; L-Phenylalanine; Urea; Nitrite; Sucrose; sn-Glycerol 3-phosphate; D-Fructose; Oligopeptide; Dipeptide; Choline; Glycerol; Biotin; D-Ribose; L-Leucine; Putrescine; L-Histidine; myo-Inositol; N-Acetyl-D-glucosamine; L-Proline; L-Amino acid; D-Mannose; Cobalt ion; D-Xylose; L-Valine; Cellobiose; L-Threonine; Maltose; Adenosine; Lactose; Nitrate; Taurine; Riboflavin; L-Arabinose; HCO3-; Nickel; Inosine; Uridine; Spermidine; Thiosulfate; Deoxyguanosine; D-Galacturonate; Lipopolysaccharide; Thiamine; Xylitol; Guanosine; Mannitol; L-Isoleucine; 5-Aminolevulinate; Pectate; Cytidine; Carnitine; L-Cystine; Raffinose; Erythritol; Deoxyuridine; Deoxyadenosine; Betaine; D-Sorbitol; D-Methionine; Phospholipid; Deoxycytidine; Choline sulfate; Cyclomaltodextrin; alpha,alpha-Trehalose; Orthophosphoric monoester; Hydroxyproline; Inositol 1-phosphate; 4-Trimethylammoniobutanoate; 4-Amino-5-hydroxymethyl-2-methylpyrimidine; Sodium cation; Cyanate; D-Allose; Phthalate; Xylobiose; Bacitracin; Chitobiose; Nopaline; D-Rhamnose; Xanthosine; Lipoprotein; Maltotriose; Maltodextrin; Oleandomycin; Isomaltotriose; Digalacturonate; 2-Aminoethylphosphonate; Galactose oligosaccharide; Methyl beta-D-galactoside; (E)-4-(Trimethylammonio)but-2-enoate; Octopine; Ciprofloxacin; Melibiose; Deoxyinosine; Vitamin B12; Fe(III)hydroxamate; Fe(III)dicitrate; Fe-enterobactin; Molybdate; Norfloxacin; Capsular polysaccharide; Lipo-oligosaccharide; Teichoic acid; Hemine; Sparfloxacin; Moxifloxacin; Polymyxin B; Colistin sulfate; Fe2+; Fe3+; Alkanesulfonate; Coelichelin; AI-2; Mannopine; Nickel(2+); N-Formyl-4-amino-5-aminomethyl-2-methylpyrimidine; alpha-1,5-L-Arabinobiose; alpha-1,5-L-Arabinotriose; alpha-1,5-L-Arabinotetraose; Aldotetraouronic acid; Tungstate; D-Galactofuranose; S-Methyl-L-cysteine; Maltotetraose

Name of this pathway: ABC transporters - Halotalea alkalilenta
KEGG pathway haa02010
Class: Environmental Information Processing > Membrane transport

The ATP-binding cassette (ABC) transporters form one of the largest known protein families, and are widespread in bacteria, archaea, and eukaryotes. They couple ATP hydrolysis to active transport of a wide variety of substrates such as ions, sugars, lipids, sterols, peptides, proteins, and drugs. The structure of a prokaryotic ABC transporter usually consists of three components; typically two integral membrane proteins each having six transmembrane segments, two peripheral proteins that bind and hydrolyze ATP, and a periplasmic (or lipoprotein) substrate-binding protein. Many of the genes for the three components form operons as in fact observed in many bacterial and archaeal genomes. On the other hand, in a typical eukaryotic ABC transporter, the membrane spanning protein and the ATP-binding protein are fused, forming a multi-domain protein with the membrane-spanning domain (MSD) and the nucleotide-binding domain (NBD).
